Pathway: Pyrimidine metabolism - Eurypyga helias (sunbittern)
KEGG pathway ehs00240
Organism: Eurypyga helias (sunbittern) (Eukaryotes > Animals > Birds > other Neoaves)
Derived from the reference map by orthology, which does not show that the pathway is active here.
Class: Metabolism > Nucleotide metabolism

Pyrimidine ribonucleotide biosynthesis, UMP => UDP/UTP,CDP/CTP (module M00052, complete in this genome)
1) UMP <=> UDP. ATP + UMP <=> ADP + UDP (R00158, EC 2.7.4.14). Catalysed by UMP-CMP kinase: CMPK1 (104504962); UMP-CMP kinase 2, mitochondrial: CMPK2 (104515327).
2) UDP <=> UTP. ATP + UDP <=> ADP + UTP (R00156, EC 2.7.4.6). Catalysed by nucleoside-diphosphate kinase: NME7 (104502609), 104504858, NME6 (104508353), NME2 (104512046), 104516801; adenylate/nucleoside-diphosphate kinase: 104515607.
3) UTP => CTP. ATP + UTP + Ammonia <=> ADP + Orthophosphate + CTP (R00571, EC 6.3.4.2). Catalysed by CTP synthase: CTPS1 (104506600), CTPS2 (104509471). Alternatively: ATP + UTP + L-Glutamine + H2O <=> ADP + Orthophosphate + CTP + L-Glutamate (R00573, EC 6.3.4.2). Catalysed by CTP synthase: CTPS1, CTPS2.
4) CTP <=> CDP. ATP + CDP <=> ADP + CTP (R00570, EC 2.7.4.6). Catalysed by nucleoside-diphosphate kinase: NME7, 104504858, NME6, NME2, 104516801; adenylate/nucleoside-diphosphate kinase: 104515607.

Pyrimidine deoxyribonucleotide biosynthesis, UDP => dTTP (module M00938, partly present)
1) UDP => dUDP. dUDP + Thioredoxin disulfide + H2O <=> Thioredoxin + UDP (R02018, EC 1.17.4.1). Catalysed by ribonucleoside-diphosphate reductase subunit M2: RRM2 (104510119), RRM2B (104511070).
2) dUDP <=> dUTP. ATP + dUDP <=> ADP + dUTP (R02331, EC 2.7.4.6). Catalysed by nucleoside-diphosphate kinase: NME7, 104504858, NME6, NME2, 104516801; adenylate/nucleoside-diphosphate kinase: 104515607.
3) dUTP => dUMP. dUTP + H2O <=> dUMP + Diphosphate (R02100, EC 3.6.1.23). Catalysed by dUTP diphosphatase: DUT (104517300).
4) dUMP => dTMP. dUMP + 5,10-Methylenetetrahydrofolate <=> Dihydrofolate + dTMP (R02101, EC 2.1.1.45). Catalysed by thymidylate synthase: TYMS (104503592).
5) dTMP => dTDP. ATP + dTMP <=> ADP + dTDP (R02094, EC 2.7.4.9). Catalysed by dTMP kinase: DTYMK (104507501).
6) dTDP <=> dTTP. ATP + dTDP <=> ADP + dTTP (R02093, EC 2.7.4.6). Catalysed by nucleoside-diphosphate kinase: NME7, 104504858, NME6, NME2, 104516801; adenylate/nucleoside-diphosphate kinase: 104515607.

Pyrimidine degradation, uracil => beta-alanine, thymine => 3-aminoisobutanoate (module M00046, partly present)
1) Uracil <=> 5,6-Dihydrouracil. Reaction R00978 or R00977. No gene is listed for this step.
2) 5,6-Dihydrouracil <=> 3-Ureidopropionate. 5,6-Dihydrouracil + H2O <=> 3-Ureidopropionate (R02269, EC 3.5.2.2). Catalysed by dihydropyrimidinase: DPYS (104504576).
3) 3-Ureidopropionate => beta-Alanine. 3-Ureidopropionate + H2O <=> beta-Alanine + CO2 + Ammonia (R00905, EC 3.5.1.6). Catalysed by beta-ureidopropionase: UPB1 (104510914).
4) New starting compound: Thymine <=> (R)-5,6-Dihydrothymine. Reaction R01415 or R11026. No gene is listed for this step.
5) (R)-5,6-Dihydrothymine <=> (R)-3-Ureidoisobutyrate. (R)-5,6-Dihydrothymine + H2O <=> (R)-3-Ureidoisobutyrate (R03055, EC 3.5.2.2). Catalysed by dihydropyrimidinase: DPYS.
6) (R)-3-Ureidoisobutyrate => (R)-3-Amino-2-methylpropanoate. (R)-3-Ureidoisobutyrate + H2O <=> (R)-3-Amino-2-methylpropanoate + CO2 + Ammonia (R04666, EC 3.5.1.6). Catalysed by beta-ureidopropionase: UPB1.

Deoxyribonucleotide biosynthesis, ADP/GDP/CDP/UDP => dATP/dGTP/dCTP/dUTP (module M00053, partly present)
1) ADP => dADP. dADP + Thioredoxin disulfide + H2O <=> Thioredoxin + ADP (R02017, EC 1.17.4.1). Catalysed by ribonucleoside-diphosphate reductase subunit M2: RRM2, RRM2B.
2) dADP => dATP. ATP + dADP <=> ADP + dATP (R01137, EC 2.7.4.6). Catalysed by nucleoside-diphosphate kinase: NME7, 104504858, NME6, NME2, 104516801; adenylate/nucleoside-diphosphate kinase: 104515607.
3) New starting compound: GDP => dGDP. dGDP + Thioredoxin disulfide + H2O <=> GDP + Thioredoxin (R02019, EC 1.17.4.1). Catalysed by ribonucleoside-diphosphate reductase subunit M2: RRM2, RRM2B.
4) dGDP => dGTP. ATP + dGDP <=> ADP + dGTP (R01857, EC 2.7.4.6). Catalysed by nucleoside-diphosphate kinase: NME7, 104504858, NME6, NME2, 104516801; adenylate/nucleoside-diphosphate kinase: 104515607.
5) New starting compound: CDP => dCDP. dCDP + Thioredoxin disulfide + H2O <=> Thioredoxin + CDP (R02024, EC 1.17.4.1). Catalysed by ribonucleoside-diphosphate reductase subunit M2: RRM2, RRM2B.
6) dCDP <=> dCTP. ATP + dCDP <=> ADP + dCTP (R02326, EC 2.7.4.6). Catalysed by nucleoside-diphosphate kinase: NME7, 104504858, NME6, NME2, 104516801; adenylate/nucleoside-diphosphate kinase: 104515607.
7) New starting compound: UDP => dUDP. Reaction R02018 (RRM2, RRM2B), as in step 1 of module M00938.
8) dUDP <=> dUTP. Reaction R02331 (NME7, 104504858, NME6, NME2, 104516801, 104515607), as in step 2 of module M00938.

Further reactions
(S)-Dihydroorotate <=> Orotate. (S)-Dihydroorotate + Quinone <=> Orotate + Hydroquinone (R01868, EC 1.3.5.2). Catalysed by dihydroorotate dehydrogenase: DHODH (104511214).
Orotate + 5-Phospho-alpha-D-ribose 1-diphosphate <=> Orotidine 5'-phosphate. Orotidine 5'-phosphate + Diphosphate <=> Orotate + 5-Phospho-alpha-D-ribose 1-diphosphate (R01870, EC 2.4.2.10). Catalysed by uridine monophosphate synthetase: UMPS (104505882).
Orotidine 5'-phosphate => UMP. Orotidine 5'-phosphate <=> UMP + CO2 (R00965, EC 4.1.1.23). Catalysed by uridine monophosphate synthetase: UMPS.
UMP => Uridine. UMP + H2O <=> Uridine + Orthophosphate (R00963, EC 3.1.3.5). Catalysed by 5'-nucleotidase: NT5C (104503112), 104504936, 104509008, NT5M (104509188), NT5C2 (104516064), NT5C1A (104517339); 5'-nucleotidase: NT5E (104507574).
Uridine => UMP. ATP + Uridine <=> ADP + UMP (R00964, EC 2.7.1.48). Catalysed by uridine kinase: 104504558.
Uracil <=> Pseudouridine 5'-phosphate. Uracil + D-Ribose 5-phosphate <=> Pseudouridine 5'-phosphate + H2O (R01055, EC 4.2.1.70). Catalysed by pseudouridylate synthase / pseudouridine kinase: 104511617.
Uridine => UMP. UTP + Uridine <=> UDP + UMP (R00967). Catalysed by uridine kinase: 104504558.
Uridine => UMP. GTP + Uridine <=> GDP + UMP (R00968, EC 2.7.1.48). Catalysed by uridine kinase: 104504558.
Uridine => UMP. ITP + Uridine <=> IDP + UMP (R00970). Catalysed by uridine kinase: 104504558.
Uridine <=> Uracil. Uridine + Orthophosphate <=> Uracil + alpha-D-Ribose 1-phosphate (R01876, EC 2.4.2.3). Catalysed by uridine phosphorylase: UPP1 (104510432).
Uridine => UMP. dGTP + Uridine <=> dGDP + UMP (R01880). Catalysed by uridine kinase: 104504558.
Uridine => UMP. dTTP + Uridine <=> dTDP + UMP (R02097). Catalysed by uridine kinase: 104504558.
Uridine => UMP. dCTP + Uridine <=> dCDP + UMP (R02327). Catalysed by uridine kinase: 104504558.
Uridine => UMP. dUTP + Uridine <=> dUDP + UMP (R02332). Catalysed by uridine kinase: 104504558.
UDP => UMP. UDP + H2O <=> UMP + Orthophosphate (R00155, EC 3.6.1.5, 3.6.1.6). Catalysed by apyrase: ENTPD8 (104506091), ENTPD1 (104513978), ENTPD3 (104513993), 104514408; ectonucleoside triphosphate diphosphohydrolase 5/6: ENTPD6 (104513227), ENTPD5 (104514504); ectonucleoside triphosphate diphosphohydrolase 4: ENTPD4 (104513918).
dUMP => dUDP. ATP + dUMP <=> ADP + dUDP (R02098, EC 2.7.4.9). Catalysed by dTMP kinase: DTYMK.
dUMP => Deoxyuridine. dUMP + H2O <=> Deoxyuridine + Orthophosphate (R02102, EC 3.1.3.5, 3.1.3.89). Catalysed by 5'-nucleotidase: NT5C, 104504936, 104509008, NT5M, NT5C2, NT5C1A; 5'-deoxynucleotidase: HDDC2 (104507472); 5'-nucleotidase: NT5E.
Deoxyuridine => dUMP. ATP + Deoxyuridine <=> ADP + dUMP (R02099, EC 2.7.1.21). Catalysed by thymidine kinase: TK2 (104505045), TK1 (104512180).
Deoxyuridine <=> Uracil. Deoxyuridine + Orthophosphate <=> Uracil + 2-Deoxy-D-ribose 1-phosphate (R02484, EC 2.4.2.3). Catalysed by uridine phosphorylase: UPP1.
dTMP => Thymidine. dTMP + H2O <=> Thymidine + Orthophosphate (R01569, EC 3.1.3.5, 3.1.3.89). Catalysed by 5'-nucleotidase: NT5C, 104504936, 104509008, NT5M, NT5C2, NT5C1A; 5'-deoxynucleotidase: HDDC2; 5'-nucleotidase: NT5E.
Thymidine => dTMP. ATP + Thymidine <=> ADP + dTMP (R01567, EC 2.7.1.21). Catalysed by thymidine kinase: TK2, TK1.
dTDP => dTMP. dTDP + H2O <=> dTMP + Orthophosphate (R02092, EC 3.6.1.5). Catalysed by apyrase: ENTPD8, ENTPD1, ENTPD3, 104514408.
dTTP => dTDP. dTTP + H2O <=> dTDP + Orthophosphate (R02095, EC 3.6.1.5). Catalysed by apyrase: ENTPD8, ENTPD1, ENTPD3, 104514408.
dTTP => dTMP. dTTP + H2O <=> dTMP + Diphosphate (R11323, EC 3.6.1.9, 3.6.1.-). Catalysed by ectonucleotide pyrophosphatase/phosphodiesterase family member 1/3: ENPP1 (104503535), ENPP3 (104507282); putative bifunctional nucleoside triphosphate pyrophosphatase / methyltransferase: ASMTL (104511530).
UTP => UDP. UTP + H2O <=> UDP + Orthophosphate (R00159, EC 3.6.1.5). Catalysed by apyrase: ENTPD8, ENTPD1, ENTPD3, 104514408.
UTP => UMP. UTP + H2O <=> UMP + Diphosphate (R00662, EC 3.6.1.9, 3.6.1.-). Catalysed by ectonucleotide pyrophosphatase/phosphodiesterase family member 1/3: ENPP1, ENPP3; putative bifunctional nucleoside triphosphate pyrophosphatase / methyltransferase: ASMTL.
CTP => CMP. CTP + H2O <=> CMP + Diphosphate (R00515, EC 3.6.1.9, 3.6.1.-). Catalysed by ectonucleotide pyrophosphatase/phosphodiesterase family member 1/3: ENPP1, ENPP3; putative bifunctional nucleoside triphosphate pyrophosphatase / methyltransferase: ASMTL.
Cytidine => CMP. ATP + Cytidine <=> ADP + CMP (R00513, EC 2.7.1.48). Catalysed by uridine kinase: 104504558.
CMP => Cytidine. CMP + H2O <=> Cytidine + Orthophosphate (R00511, EC 3.1.3.5, 3.1.3.91). Catalysed by 5'-nucleotidase: NT5C, 104504936, 104509008, NT5M, NT5C2, NT5C1A; 5'-nucleotidase: NT5E; 7-methylguanosine nucleotidase: NT5C3A (104504584), NT5C3B (104508040).
Cytidine => CMP. UTP + Cytidine <=> UDP + CMP (R00516). Catalysed by uridine kinase: 104504558.
CMP <=> CDP. ATP + CMP <=> ADP + CDP (R00512, EC 2.7.4.14). Catalysed by UMP-CMP kinase: CMPK1; UMP-CMP kinase 2, mitochondrial: CMPK2.
CDP => CMP. CDP + H2O <=> CMP + Orthophosphate (R00514, EC 3.6.1.5). Catalysed by apyrase: ENTPD8, ENTPD1, ENTPD3, 104514408.
dCMP => Deoxycytidine. dCMP + H2O <=> Deoxycytidine + Orthophosphate (R01664, EC 3.1.3.5, 3.1.3.89). Catalysed by 5'-nucleotidase: NT5C, 104504936, 104509008, NT5M, NT5C2, NT5C1A; 5'-deoxynucleotidase: HDDC2; 5'-nucleotidase: NT5E.
Deoxycytidine => dCMP. ATP + Deoxycytidine <=> ADP + dCMP (R01666, EC 2.7.1.74). Catalysed by deoxycitidine/deoxyadenosine/deoxyguanosine kinase: 104504346, 104504482.
dCMP <=> dCDP. ATP + dCMP <=> ADP + dCDP (R01665, EC 2.7.4.14). Catalysed by UMP-CMP kinase: CMPK1; UMP-CMP kinase 2, mitochondrial: CMPK2.
2'-Deoxy-5-hydroxymethylcytidine-5'-diphosphate => 2'-Deoxy-5-hydroxymethylcytidine-5'-triphosphate. 2'-Deoxy-5-hydroxymethylcytidine-5'-diphosphate + ATP <=> 2'-Deoxy-5-hydroxymethylcytidine-5'-triphosphate + ADP (R00139, EC 2.7.4.6). Catalysed by nucleoside-diphosphate kinase: NME7, 104504858, NME6, NME2, 104516801.
Deoxycytidine => Deoxyuridine. Deoxycytidine + H2O <=> Deoxyuridine + Ammonia (R02485, EC 3.5.4.5). Catalysed by cytidine deaminase: CDA (104507761).
Cytidine => CMP. GTP + Cytidine <=> GDP + CMP (R00517, EC 2.7.1.48). Catalysed by uridine kinase: 104504558.
Cytidine => CMP. dATP + Cytidine <=> dADP + CMP (R01548). Catalysed by uridine kinase: 104504558.
Cytidine => Uridine. Cytidine + H2O <=> Uridine + Ammonia (R01878, EC 3.5.4.5). Catalysed by cytidine deaminase: CDA.
Cytidine => CMP. dGTP + Cytidine <=> dGDP + CMP (R02091). Catalysed by uridine kinase: 104504558.
Cytidine => CMP. dCTP + Cytidine <=> dCDP + CMP (R02371). Catalysed by uridine kinase: 104504558.
Cytidine => CMP. dUTP + Cytidine <=> dUDP + CMP (R02372). Catalysed by uridine kinase: 104504558.
CTP => CDP. CTP + H2O <=> CDP + Orthophosphate (R00569, EC 3.6.1.5). Catalysed by apyrase: ENTPD8, ENTPD1, ENTPD3, 104514408.
P1,P4-Bis(5'-uridyl) tetraphosphate => UTP. P1,P4-Bis(5'-uridyl) tetraphosphate + H2O <=> UTP + UMP (R00969, EC 3.6.1.17). Catalysed by bis(5'-nucleosidyl)-tetraphosphatase: NUDT2 (104510714).
Pseudouridine => Pseudouridine 5'-phosphate. ATP + Pseudouridine <=> ADP + Pseudouridine 5'-phosphate (R03315, EC 2.7.1.83). Catalysed by pseudouridylate synthase / pseudouridine kinase: 104511617.

Modules complete in this genome
Pyrimidine ribonucleotide biosynthesis, UMP => UDP/UTP,CDP/CTP (M00052)
